Terpenoid backbone biosynthesis - Chitinophaga oryzae
KEGG pathway coy00900
Organism: Chitinophaga oryzae (Prokaryotes > Bacteria > Bacteroidota > Chitinophaga)
Projected from a reference pathway through KEGG orthologs, so not all of it need apply to this organism.
Class: Metabolism > Metabolism of terpenoids and polyketides

C5 isoprenoid biosynthesis, non-mevalonate pathway (module M00096, complete in this genome)
1) D-Glyceraldehyde 3-phosphate + Pyruvate <=> 1-Deoxy-D-xylulose 5-phosphate. Pyruvate + D-Glyceraldehyde 3-phosphate <=> 1-Deoxy-D-xylulose 5-phosphate + CO2 (R05636, EC 2.2.1.7). Catalysed by 1-deoxy-D-xylulose-5-phosphate synthase: HF329_13525, HF329_27345.
2) 1-Deoxy-D-xylulose 5-phosphate => 2-C-Methyl-D-erythritol 4-phosphate. 2-C-Methyl-D-erythritol 4-phosphate + NADP+ <=> 1-Deoxy-D-xylulose 5-phosphate + NADPH + H+ (R05688, EC 1.1.1.267). Catalysed by 1-deoxy-D-xylulose-5-phosphate reductoisomerase: HF329_32435.
3) 2-C-Methyl-D-erythritol 4-phosphate => 4-(Cytidine 5'-diphospho)-2-C-methyl-D-erythritol. 2-C-Methyl-D-erythritol 4-phosphate + CTP <=> 4-(Cytidine 5'-diphospho)-2-C-methyl-D-erythritol + Diphosphate (R05633, EC 2.7.7.60). Catalysed by 2-C-methyl-D-erythritol 4-phosphate cytidylyltransferase: HF329_21475.
4) 4-(Cytidine 5'-diphospho)-2-C-methyl-D-erythritol => 2-Phospho-4-(cytidine 5'-diphospho)-2-C-methyl-D-erythritol. 4-(Cytidine 5'-diphospho)-2-C-methyl-D-erythritol + ATP <=> 2-Phospho-4-(cytidine 5'-diphospho)-2-C-methyl-D-erythritol + ADP (R05634, EC 2.7.1.148). Catalysed by 4-diphosphocytidyl-2-C-methyl-D-erythritol kinase: HF329_07225.
5) 2-Phospho-4-(cytidine 5'-diphospho)-2-C-methyl-D-erythritol => 2-C-Methyl-D-erythritol 2,4-cyclodiphosphate. 2-Phospho-4-(cytidine 5'-diphospho)-2-C-methyl-D-erythritol <=> 2-C-Methyl-D-erythritol 2,4-cyclodiphosphate + CMP (R05637, EC 4.6.1.12). Catalysed by 2-C-methyl-D-erythritol 2,4-cyclodiphosphate synthase: HF329_23035.
6) 2-C-Methyl-D-erythritol 2,4-cyclodiphosphate => 1-Hydroxy-2-methyl-2-butenyl 4-diphosphate. 2-C-Methyl-D-erythritol 2,4-cyclodiphosphate + 2 Reduced ferredoxin <=> 1-Hydroxy-2-methyl-2-butenyl 4-diphosphate + H2O + 2 Oxidized ferredoxin (R08689, EC 1.17.7.1). Catalysed by (E)-4-hydroxy-3-methylbut-2-enyl-diphosphate synthase: ispG (HF329_24460). Alternatively: 1-Hydroxy-2-methyl-2-butenyl 4-diphosphate + H2O + Oxidized flavodoxin <=> 2-C-Methyl-D-erythritol 2,4-cyclodiphosphate + Reduced flavodoxin (R10859, EC 1.17.7.3). Catalysed by (E)-4-hydroxy-3-methylbut-2-enyl-diphosphate synthase: ispG.
7) 1-Hydroxy-2-methyl-2-butenyl 4-diphosphate => Isopentenyl diphosphate. 1-Hydroxy-2-methyl-2-butenyl 4-diphosphate + 2 Reduced ferredoxin + 2 H+ <=> Isopentenyl diphosphate + 2 Oxidized ferredoxin + H2O (R05884, EC 1.17.7.4). Catalysed by 4-hydroxy-3-methylbut-2-en-1-yl diphosphate reductase: HF329_31260.
8) Isopentenyl diphosphate <=> Dimethylallyl diphosphate (R01123, EC 5.3.3.2). Catalysed by isopentenyl-diphosphate Delta-isomerase: idi (HF329_13930).

C10-C20 isoprenoid biosynthesis, bacteria (module M00364, complete in this genome)
1) Dimethylallyl diphosphate + Isopentenyl diphosphate => Geranyl diphosphate. Dimethylallyl diphosphate + Isopentenyl diphosphate <=> Diphosphate + Geranyl diphosphate (R01658, EC 2.5.1.1). Catalysed by geranylgeranyl diphosphate synthase, type II: HF329_06785.
2) Geranyl diphosphate + Isopentenyl diphosphate => trans,trans-Farnesyl diphosphate. Geranyl diphosphate + Isopentenyl diphosphate <=> Diphosphate + trans,trans-Farnesyl diphosphate (R02003, EC 2.5.1.10). Catalysed by geranylgeranyl diphosphate synthase, type II: HF329_06785.
3) trans,trans-Farnesyl diphosphate + Isopentenyl diphosphate => Geranylgeranyl diphosphate. trans,trans-Farnesyl diphosphate + Isopentenyl diphosphate <=> Diphosphate + Geranylgeranyl diphosphate (R02061, EC 2.5.1.29). Catalysed by geranylgeranyl diphosphate synthase, type II: HF329_06785.

Further reactions
Acetyl-CoA <=> Acetoacetyl-CoA. 2 Acetyl-CoA <=> CoA + Acetoacetyl-CoA (R00238, EC 2.3.1.9). Catalysed by acetyl-CoA C-acetyltransferase: HF329_18485, HF329_32650.
trans-Anhydromevalonate 5-phosphate => Isopentenyl phosphate. trans-Anhydromevalonate 5-phosphate <=> Isopentenyl phosphate + CO2 (R12895, EC 4.1.1.126). Catalysed by flavin prenyltransferase: HF329_00050.
1-Hydroxy-2-methyl-2-butenyl 4-diphosphate => Dimethylallyl diphosphate. Dimethylallyl diphosphate + 2 Oxidized ferredoxin + H2O <=> 1-Hydroxy-2-methyl-2-butenyl 4-diphosphate + 2 Reduced ferredoxin + 2 H+ (R08210, EC 1.17.7.4). Catalysed by 4-hydroxy-3-methylbut-2-en-1-yl diphosphate reductase: HF329_31260.
trans,trans-Farnesyl diphosphate => di-trans,poly-cis-Undecaprenyl diphosphate. trans,trans-Farnesyl diphosphate + 8 Isopentenyl diphosphate <=> di-trans,poly-cis-Undecaprenyl diphosphate + 8 Diphosphate (R06447, EC 2.5.1.31). Catalysed by undecaprenyl diphosphate synthase: HF329_23800.
trans,trans-Farnesyl diphosphate => all-trans-Octaprenyl diphosphate. trans,trans-Farnesyl diphosphate + 5 Isopentenyl diphosphate <=> all-trans-Octaprenyl diphosphate + 5 Diphosphate (R09248, EC 2.5.1.90). Catalysed by octaprenyl-diphosphate synthase: HF329_29865.

Modules complete in this genome
C10-C20 isoprenoid biosynthesis, bacteria (M00364)
C5 isoprenoid biosynthesis, non-mevalonate pathway (M00096)
